# Rfpl4b
Organism: Mus musculus (translated from human by orthology)
Evidence: text mining, prediction, high-throughput screens or automatic expansion of pathway diagrams; not curated as such by hand
Identifier: J3QPR6

Text-mined or predicted regulation:
1. Transcription factors without a cited paper, each regulates transcription of Rfpl4b: Cebpb, Ep300, Jund, Rfx5 [ENCODE-distal]; Ctcf, Fos, Foxa1, Gata2, Stat1 [PAZAR, DoRothEA confidence D]